Fatty acid activation in Desulfonauticus submarinus DSM 15269
Subsystem of EMBL GEMs Desulfonauticus submarinus DSM 15269, a genome-scale metabolic model of Desulfonauticus submarinus DSM 15269. It holds 3 reactions and 3 genes.
The model file names no subsystems; reactions are grouped by the subsystem or pathway that their identifiers have in BiGG, VMH, KEGG or MetaCyc, so a group may be only a fragment of its pathway.

1. Fatty acid  CoA ligase  hexadecanoate, EC 6.2.1.3
   ATP + CoA + Hexadecanoate (n-C16:0) -> AMP + Palmitoyl-CoA (n-C16:0CoA) + Diphosphate  (cytosol)
   Genes: WP_092061813.1 or WP_092061853.1 or WP_092062643.1

2. Fatty acid  CoA ligase  hexadecenoate
   ATP + CoA + Hexadecenoate (n-C16:1) -> AMP + Hexadecenoyl-CoA (n-C16:1CoA) + Diphosphate  (cytosol)
   Genes: WP_092061813.1 or WP_092062643.1

3. Fatty acid  CoA ligase  octadecenoate
   ATP + CoA + Octadecenoate (n-C18:1) -> AMP + Octadecenoyl-CoA (n-C18:1CoA) + Diphosphate  (cytosol)
   Genes: WP_092061813.1 or WP_092062643.1